One subsystem of EMBL GEMs Thermosynechococcus elongatus BP 1, a genome-scale metabolic model of Thermosynechococcus elongatus BP 1: 53 reactions and 25 genes.
The model file names no subsystems; reactions are grouped by the subsystem or pathway that their identifiers have in BiGG, VMH, KEGG or MetaCyc, so a group may be only a fragment of its pathway.

1. 1,2 diacylglycerol transport via flipping (periplasm to cytoplasm, n-C12:0)
   1,2-Diacyl-sn-glycerol (didodecanoyl, n-C12:0) [periplasm] -> 1,2-Diacyl-sn-glycerol (didodecanoyl, n-C12:0) [cytosol]

2. 1,2 diacylglycerol transport via flipping (periplasm to cytoplasm, n-C14:0)
   1,2-Diacyl-sn-glycerol (ditetradecanoyl, n-C14:0) [periplasm] -> 1,2-Diacyl-sn-glycerol (ditetradecanoyl, n-C14:0) [cytosol]

3. 1,2 diacylglycerol transport via flipping (periplasm to cytoplasm, n-C16:0)
   1,2-Diacyl-sn-glycerol (dihexadecanoyl, n-C16:0) [periplasm] -> 1,2-Diacyl-sn-glycerol (dihexadecanoyl, n-C16:0) [cytosol]

4. 1,2 diacylglycerol transport via flipping (periplasm to cytoplasm, n-C18:0)
   1,2-Diacyl-sn-glycerol (dioctadecanoyl, n-C18:0) [periplasm] -> 1,2-Diacyl-sn-glycerol (dioctadecanoyl, n-C18:0) [cytosol]

5. 2-Acyl-sn-glycero-3-phosphoethanolamine (n-C12:0) transporter via facilitated diffusion (periplasm)
   2-Acyl-sn-glycero-3-phosphoethanolamine (n-C12:0) [periplasm] -> 2-Acyl-sn-glycero-3-phosphoethanolamine (n-C12:0) [cytosol]

6. 2-Acyl-sn-glycero-3-phosphoethanolamine (n-C14:0) transporter via facilitated diffusion (periplasm)
   2-Acyl-sn-glycero-3-phosphoethanolamine (n-C14:0) [periplasm] -> 2-Acyl-sn-glycero-3-phosphoethanolamine (n-C14:0) [cytosol]

7. 2-Acyl-sn-glycero-3-phosphoethanolamine (n-C16:0) transporter via facilitated diffusion (periplasm)
   2-Acyl-sn-glycero-3-phosphoethanolamine (n-C16:0) [periplasm] -> 2-Acyl-sn-glycero-3-phosphoethanolamine (n-C16:0) [cytosol]

8. 2-Acyl-sn-glycero-3-phosphoethanolamine (n-C16:1) transporter via facilitated diffusion (periplasm)
   2-Acyl-sn-glycero-3-phosphoethanolamine (n-C16:1) [periplasm] -> 2-Acyl-sn-glycero-3-phosphoethanolamine (n-C16:1) [cytosol]

9. 2-Acyl-sn-glycero-3-phosphoethanolamine (n-C18:0) transporter via facilitated diffusion (periplasm)
   2-Acyl-sn-glycero-3-phosphoethanolamine (n-C18:0) [periplasm] -> 2-Acyl-sn-glycero-3-phosphoethanolamine (n-C18:0) [cytosol]

10. 2-Acyl-sn-glycero-3-phosphoglycerol (n-C12:0) transporter via facilitated diffusion (periplasm)
   2-Acyl-sn-glycero-3-phosphoglycerol (n-C12:0) [periplasm] -> 2-Acyl-sn-glycero-3-phosphoglycerol (n-C12:0) [cytosol]

11. 2-Acyl-sn-glycero-3-phosphoglycerol (n-C14:0) transporter via facilitated diffusion (periplasm)
   2-Acyl-sn-glycero-3-phosphoglycerol (n-C14:0) [periplasm] -> 2-Acyl-sn-glycero-3-phosphoglycerol (n-C14:0) [cytosol]

12. 2-Acyl-sn-glycero-3-phosphoglycerol (n-C14:1) transporter via facilitated diffusion (periplasm)
   2-Acyl-sn-glycero-3-phosphoglycerol (n-C14:1) [periplasm] -> 2-Acyl-sn-glycero-3-phosphoglycerol (n-C14:1) [cytosol]

13. 2-Acyl-sn-glycero-3-phosphoglycerol (n-C16:0) transporter via facilitated diffusion (periplasm)
   2-Acyl-sn-glycero-3-phosphoglycerol (n-C16:0) [periplasm] -> 2-Acyl-sn-glycero-3-phosphoglycerol (n-C16:0) [cytosol]

14. 2-Acyl-sn-glycero-3-phosphoglycerol (n-C16:1) transporter via facilitated diffusion (periplasm)
   2-Acyl-sn-glycero-3-phosphoglycerol (n-C16:1) [periplasm] -> 2-Acyl-sn-glycero-3-phosphoglycerol (n-C16:1) [cytosol]

15. 2-Acyl-sn-glycero-3-phosphoglycerol (n-C18:0) transporter via facilitated diffusion (periplasm)
   2-Acyl-sn-glycero-3-phosphoglycerol (n-C18:0) [periplasm] -> 2-Acyl-sn-glycero-3-phosphoglycerol (n-C18:0) [cytosol]

16. 2-Acyl-sn-glycero-3-phosphoglycerol (n-C18:1) transporter via facilitated diffusion (periplasm)
   2-Acyl-sn-glycero-3-phosphoglycerol (n-C18:1) [periplasm] -> 2-Acyl-sn-glycero-3-phosphoglycerol (n-C18:1) [cytosol]

17. D-alanyl-D-alanine (DalaDala) transport via ABC system (periplasm)
   ATP [cytosol] + H2O [cytosol] + D-Alanyl-D-alanine [periplasm] -> ADP [cytosol] + D-Alanyl-D-alanine [cytosol] + H+ [cytosol] + Phosphate [cytosol]

18. Bicarbonate transport via ABC system (periplasm)
   ATP [cytosol] + H2O [cytosol] + Bicarbonate [periplasm] -> ADP [cytosol] + H+ [cytosol] + Bicarbonate [cytosol] + Phosphate [cytosol]
   Genes: NP_682142.1 and NP_682790.1 and NP_682791.1 and NP_682793.1

19. Copper transport via ABC system (periplasm), EC 3.6.3.4
   ATP [cytosol] + H2O [cytosol] + Cu2+ [periplasm] -> ADP [cytosol] + Cu2+ [cytosol] + H+ [cytosol] + Phosphate [cytosol]
   Genes: NP_682710.1

20. Iron (II) transport via ABC system (GTP) (periplasm)
   GTP [cytosol] + H2O [cytosol] + Fe2+ [periplasm] -> Fe2+ [cytosol] + GDP [cytosol] + H+ [cytosol] + Phosphate [cytosol]
   Genes: NP_680847.1

21. Iron (III) transport via ABC system (GTP) (periplasm)
   GTP [cytosol] + H2O [cytosol] + Fe3+ [periplasm] -> Fe3+ [cytosol] + GDP [cytosol] + H+ [cytosol] + Phosphate [cytosol]
   Genes: NP_680847.1

22. D-glucose transport via PEP:Pyr PTS (periplasm)
   Phosphoenolpyruvate [cytosol] + D-Glucose [periplasm] -> D-Glucose 6-phosphate [cytosol] + Pyruvate [cytosol]

23. Bicarbonate transport (Na/HCO3 cotransport periplasme)
   Sodium [periplasm] + Bicarbonate [periplasm] -> Bicarbonate [cytosol] + Sodium [cytosol]
   Genes: NP_682936.1

24. H2O transport via diffusion (periplasm)
   H2O [periplasm] <-> H2O [cytosol]
   Genes: none (spontaneous)

25. H2s transport (periplasm)
   Hydrogen sulfide [cytosol] -> Hydrogen sulfide [periplasm]
   Genes: none (spontaneous)

26. L-histidine transport via ABC system (periplasm), EC 3.6.3.21
   ATP [cytosol] + H2O [cytosol] + L-Histidine [periplasm] -> ADP [cytosol] + H+ [cytosol] + L-Histidine [cytosol] + Phosphate [cytosol]
   Genes: NP_680844.1 and NP_681583.1 and NP_682108.1 and NP_682109.1 and NP_682382.1

27. L-leucine transport via ABC system (periplasm)
   ATP [cytosol] + H2O [cytosol] + L-Leucine [periplasm] -> ADP [cytosol] + H+ [cytosol] + L-Leucine [cytosol] + Phosphate [cytosol]
   Genes: (NP_680844.1 and NP_681583.1 and NP_682108.1 and NP_682109.1 and NP_682382.1) or (NP_680975.1 and NP_681340.1 and NP_682070.1 and NP_682469.1 and NP_682904.1)

28. Manganese (Mn+2) transport in via proton symport (periplasm)
   H+ [periplasm] + Mn2+ [periplasm] -> H+ [cytosol] + Mn2+ [cytosol]
   Genes: NP_681608.1 and NP_681609.1 and NP_683173.1

29. Nitrate transport via ABC system (periplasm), EC 3.6.3.26
   ATP [cytosol] + H2O [cytosol] + Nitrate [periplasm] -> ADP [cytosol] + H+ [cytosol] + Nitrate [cytosol] + Phosphate [cytosol]
   Genes: NP_682140.1 and NP_682142.1 and NP_682793.1

30. Phosphatidate transport via ABC system (n-C12:0, periplasm)
   ATP [cytosol] + H2O [cytosol] + 1,2-didodecanoyl-sn-glycerol 3-phosphate [cytosol] -> ADP [cytosol] + H+ [cytosol] + Phosphate [cytosol] + 1,2-didodecanoyl-sn-glycerol 3-phosphate [periplasm]
   Genes: NP_681367.1 or NP_681752.1

31. Phosphatidate transport via ABC system (n-C14:0, periplasm)
   ATP [cytosol] + H2O [cytosol] + 1,2-ditetradecanoyl-sn-glycerol 3-phosphate [cytosol] -> ADP [cytosol] + H+ [cytosol] + Phosphate [cytosol] + 1,2-ditetradecanoyl-sn-glycerol 3-phosphate [periplasm]
   Genes: NP_681367.1 or NP_681752.1

32. Phosphatidate transport via ABC system (n-C16:0, periplasm)
   ATP [cytosol] + H2O [cytosol] + 1,2-dihexadecanoyl-sn-glycerol 3-phosphate [cytosol] -> ADP [cytosol] + H+ [cytosol] + Phosphate [cytosol] + 1,2-dihexadecanoyl-sn-glycerol 3-phosphate [periplasm]
   Genes: NP_681367.1 or NP_681752.1

33. Phosphatidate transport via ABC system (n-C18:0, periplasm)
   ATP [cytosol] + H2O [cytosol] + 1,2-dioctadecanoyl-sn-glycerol 3-phosphate [cytosol] -> ADP [cytosol] + H+ [cytosol] + Phosphate [cytosol] + 1,2-dioctadecanoyl-sn-glycerol 3-phosphate [periplasm]
   Genes: NP_681367.1 or NP_681752.1

34. Phosphatidylethanolamine transport via ABC system (n-C12:0, periplasm)
   ATP [cytosol] + H2O [cytosol] + Phosphatidylethanolamine (didodecanoyl, n-C12:0) [cytosol] -> ADP [cytosol] + H+ [cytosol] + Phosphate [cytosol] + Phosphatidylethanolamine (didodecanoyl, n-C12:0) [periplasm]
   Genes: NP_681367.1 or NP_681752.1

35. Phosphatidylethanolamine transport via ABC system (n-C14:0, periplasm)
   ATP [cytosol] + H2O [cytosol] + Phosphatidylethanolamine (ditetradecanoyl, n-C14:0) [cytosol] -> ADP [cytosol] + H+ [cytosol] + Phosphate [cytosol] + Phosphatidylethanolamine (ditetradecanoyl, n-C14:0) [periplasm]
   Genes: NP_681367.1 or NP_681752.1

36. Phosphatidylethanolamine transport via ABC system (n-C16:0, periplasm)
   ATP [cytosol] + H2O [cytosol] + Phosphatidylethanolamine (dihexadecanoyl, n-C16:0) [cytosol] -> ADP [cytosol] + H+ [cytosol] + Phosphate [cytosol] + Phosphatidylethanolamine (dihexadecanoyl, n-C16:0) [periplasm]
   Genes: NP_681367.1 or NP_681752.1

37. Phosphatidylethanolamine transport via ABC system (n-C16:1, periplasm)
   ATP [cytosol] + H2O [cytosol] + Phosphatidylethanolamine (dihexadec-9enoyl, n-C16:1) [cytosol] -> ADP [cytosol] + H+ [cytosol] + Phosphate [cytosol] + Phosphatidylethanolamine (dihexadec-9enoyl, n-C16:1) [periplasm]
   Genes: NP_681367.1 or NP_681752.1

38. Phosphatidylethanolamine transport via ABC system (n-C18:0, periplasm)
   ATP [cytosol] + H2O [cytosol] + Phosphatidylethanolamine (dioctadecanoyl, n-C18:0) [cytosol] -> ADP [cytosol] + H+ [cytosol] + Phosphate [cytosol] + Phosphatidylethanolamine (dioctadecanoyl, n-C18:0) [periplasm]
   Genes: NP_681367.1 or NP_681752.1

39. Phosphatidylglycerol transport via ABC system (n-C12:0, periplasm)
   ATP [cytosol] + H2O [cytosol] + Phosphatidylglycerol (didodecanoyl, n-C12:0) [cytosol] -> ADP [cytosol] + H+ [cytosol] + Phosphate [cytosol] + Phosphatidylglycerol (didodecanoyl, n-C12:0) [periplasm]
   Genes: NP_681367.1 or NP_681752.1

40. Phosphatidylglycerol transport via ABC system (n-C14:0, periplasm)
   ATP [cytosol] + H2O [cytosol] + Phosphatidylglycerol (ditetradecanoyl, n-C14:0) [cytosol] -> ADP [cytosol] + H+ [cytosol] + Phosphate [cytosol] + Phosphatidylglycerol (ditetradecanoyl, n-C14:0) [periplasm]
   Genes: NP_681367.1 or NP_681752.1

41. Phosphatidylglycerol transport via ABC system (n-C14:1, periplasm)
   ATP [cytosol] + H2O [cytosol] + Phosphatidylglycerol (ditetradec-7-enoyl, n-C14:1) [cytosol] -> ADP [cytosol] + H+ [cytosol] + Phosphate [cytosol] + Phosphatidylglycerol (ditetradec-7-enoyl, n-C14:1) [periplasm]
   Genes: NP_681367.1 or NP_681752.1

42. Phosphatidylglycerol transport via ABC system (n-C16:0, periplasm)
   ATP [cytosol] + H2O [cytosol] + Phosphatidylglycerol (dihexadecanoyl, n-C16:0) [cytosol] -> ADP [cytosol] + H+ [cytosol] + Phosphate [cytosol] + Phosphatidylglycerol (dihexadecanoyl, n-C16:0) [periplasm]
   Genes: NP_681367.1 or NP_681752.1

43. Phosphatidylglycerol transport via ABC system (n-C16:1, periplasm)
   ATP [cytosol] + H2O [cytosol] + Phosphatidylglycerol (dihexadec-9-enoyl, n-C16:1) [cytosol] -> ADP [cytosol] + H+ [cytosol] + Phosphate [cytosol] + Phosphatidylglycerol (dihexadec-9-enoyl, n-C16:1) [periplasm]
   Genes: NP_681367.1 or NP_681752.1

44. Phosphatidylglycerol transport via ABC system (n-C18:1, periplasm)
   ATP [cytosol] + H2O [cytosol] + Phosphatidylglycerol (dioctadec-11-enoyl, n-C18:1) [cytosol] -> ADP [cytosol] + H+ [cytosol] + Phosphate [cytosol] + Phosphatidylglycerol (dioctadec-11-enoyl, n-C18:1) [periplasm]
   Genes: NP_681367.1 or NP_681752.1

45. Phosphatidylglycerophosphate transport via ABC system (n-C16:0, periplasm)
   ATP [cytosol] + H2O [cytosol] + Phosphatidylglycerophosphate (dihexadecanoyl, n-C16:0) [cytosol] -> ADP [cytosol] + H+ [cytosol] + Phosphate [cytosol] + Phosphatidylglycerophosphate (dihexadecanoyl, n-C16:0) [periplasm]
   Genes: NP_681367.1 or NP_681752.1

46. Phosphatidylglycerophosphate transport via ABC system (n-C16:1, periplasm)
   ATP [cytosol] + H2O [cytosol] + Phosphatidylglycerophosphate (dihexadec-9-enoyl, n-C16:1) [cytosol] -> ADP [cytosol] + H+ [cytosol] + Phosphate [cytosol] + Phosphatidylglycerophosphate (dihexadec-9-enoyl, n-C16:1) [periplasm]
   Genes: NP_681367.1 or NP_681752.1

47. Phosphatidylglycerophosphate transport via ABC system (n-C18:0, periplasm)
   ATP [cytosol] + H2O [cytosol] + Phosphatidylglycerophosphate (dioctadecanoyl, n-C18:0) [cytosol] -> ADP [cytosol] + H+ [cytosol] + Phosphate [cytosol] + Phosphatidylglycerophosphate (dioctadecanoyl, n-C18:0) [periplasm]
   Genes: NP_681367.1 or NP_681752.1

48. Phosphatidylglycerophosphate transport via ABC system (n-C18:1, periplasm)
   ATP [cytosol] + H2O [cytosol] + Phosphatidylglycerophosphate (dioctadec-11-enoyl, n-C18:1) [cytosol] -> ADP [cytosol] + H+ [cytosol] + Phosphate [cytosol] + Phosphatidylglycerophosphate (dioctadec-11-enoyl, n-C18:1) [periplasm]
   Genes: NP_681367.1 or NP_681752.1

49. L-proline transport via ABC system (periplasm)
   ATP [cytosol] + H2O [cytosol] + L-Proline [periplasm] -> ADP [cytosol] + H+ [cytosol] + Phosphate [cytosol] + L-Proline [cytosol]
   Genes: NP_680844.1 and NP_681583.1 and NP_682108.1 and NP_682109.1 and NP_682382.1

50. Arsenate reversible transport via symport (periplasm)
   H+ [periplasm] + Arsenate [periplasm] <-> Arsenate [cytosol] + H+ [cytosol]
   Genes: NP_681125.1

51. Arsenate transporter via sodium antiport (periplasm)
   Arsenate [cytosol] + Sodium [periplasm] -> Sodium [cytosol] + Arsenate [periplasm]

52. Melibiose transport in via symport (periplasm)
   H+ [periplasm] + Melibiose [periplasm] -> H+ [cytosol] + Melibiose [cytosol]
   Genes: NP_682311.1

53. Melibiose transport in via antiport (periplasm)
   Melibiose [cytosol] + H+ [periplasm] -> H+ [cytosol] + Melibiose [periplasm]

Genes: NP_681125.1, NP_682142.1, NP_682790.1, NP_682791.1, NP_682793.1, NP_682710.1, NP_680847.1, NP_682936.1, NP_680844.1, NP_681583.1, NP_682108.1, NP_682109.1, NP_682382.1, NP_680975.1, NP_681340.1, NP_682070.1, NP_682469.1, NP_682904.1, NP_682311.1, NP_681608.1, NP_681609.1, NP_683173.1, NP_682140.1, NP_681367.1, NP_681752.1

Subsystem: Transport, Inner Membrane